CTP biosynthesis via salvage pathway in Theobroma cacao

Class: Pyrimidine metabolism. Proteins placed by automatic annotation (unreviewed entries).

Sub-pathway: CTP from cytidine
Step 1 of 3: uridine/cytidine kinase (EC 2.7.1.48). Genes: TCM_017004 (A0A061EJT9)
  uridine + ATP = UMP + ADP + H(+) [RHEA:16825]
  cytidine + ATP = CMP + ADP + H(+) [RHEA:24674]
Step 1 of 3: uridine/cytidine kinase (EC 2.7.1.48). Genes: TCM_017168 (A0A061EDS7), TCM_030572 (A0A061F3K3)
  cytidine + ATP = CMP + ADP + H(+) [RHEA:24674]
  uridine + ATP = UMP + ADP + H(+) [RHEA:16825]
